Glycine, serine and threonine metabolism in Corynebacterium camporealensis DSM 44610
Subsystem of EMBL GEMs Corynebacterium camporealensis DSM 44610, a genome-scale metabolic model of Corynebacterium camporealensis DSM 44610. It holds 3 reactions and 3 genes.
The model file names no subsystems; reactions are grouped by the subsystem or pathway that their identifiers have in BiGG, VMH, KEGG or MetaCyc, so a group may be only a fragment of its pathway.

1. Betaine-aldehyde dehydrogenase, EC 1.2.1.8
   Betaine aldehyde + H2O + NAD+ → Glycine betaine + 2 H+ + NADH  (cytosol)
   Genes: WP_035106046.1

2. L-cysteine, EC 4.2.1.22
   Hydrogen sulfide + L-Serine → L-Cysteine + H2O  (cytosol)
   Genes: WP_046453178.1

3. Glycine-cleavage complex, EC 1.4.4.2
   Glycine + H+ + Lipoylprotein → CO2 + S Aminomethyldihydrolipoylprotein  (cytosol)
   Genes: WP_035105276.1